Organism: Peribacillus saganii. Proteins placed by automatic annotation (unreviewed entries).

Sub-pathway: 5-phospho-alpha-D-ribose 1-diphosphate from D-ribose 5-phosphate (route I)
Step 1 of 1: ribose-phosphate diphosphokinase (EC 2.7.6.1). Genes: prs (D0469_16555, A0A372LK56)
  D-ribose 5-phosphate + ATP = 5-phospho-alpha-D-ribose 1-diphosphate + AMP + H(+) [RHEA:15609]

Not placed at a step:
Member: phosphopentomutase (EC 5.4.2.7). Genes: deoB (D0469_13690, A0A372LLJ4)
  2-deoxy-alpha-D-ribose 1-phosphate = 2-deoxy-D-ribose 5-phosphate [RHEA:27658]
  alpha-D-ribose 1-phosphate = D-ribose 5-phosphate [RHEA:18793]

Pathway: 5-phospho-alpha-D-ribose 1-diphosphate biosynthesis (metabolic intermediate biosynthesis) in Peribacillus saganii.
